Pyridoxal 5'-phosphate biosynthesis in Natranaerovirga hydrolytica

Class: Cofactor biosynthesis. Proteins placed by automatic annotation (unreviewed entries).

Member: pyridoxal 5'-phosphate synthase (glutamine hydrolyzing) (EC 4.3.3.6). Genes: pdxS (EDC19_1436, A0A4R1ML67)
  aldehydo-D-ribose 5-phosphate + D-glyceraldehyde 3-phosphate + L-glutamine = pyridoxal 5'-phosphate + L-glutamate + phosphate + 3 H2O + H(+) [RHEA:31507]
Member: pyridoxal 5'-phosphate synthase (glutamine hydrolyzing) (EC 4.3.3.6); glutaminase (EC 3.5.1.2). Genes: pdxT (EDC19_1435, A0A4R1MPL1)
  aldehydo-D-ribose 5-phosphate + D-glyceraldehyde 3-phosphate + L-glutamine = pyridoxal 5'-phosphate + L-glutamate + phosphate + 3 H2O + H(+) [RHEA:31507]
  L-glutamine + H2O = L-glutamate + NH4(+) [RHEA:15889]
